# Biosynthesis of unsaturated fatty acids - Pseudomonas viridiflava
KEGG pathway pvd01040
Organism: Pseudomonas viridiflava (Prokaryotes > Bacteria > other Gammaproteobacteria > Pseudomonas)
Derived from the reference map by orthology, which does not show that the pathway is active here.
Only part of this genome's gene assignments is listed here.
Class: Metabolism > Lipid metabolism

[Reactions]
Palmitoyl-CoA => Hexadecanoic acid. Palmitoyl-CoA + H2O <=> CoA + Hexadecanoic acid (R01274, EC 3.1.2.2, 3.1.2.20, 3.1.2.-). Catalysed by acyl-CoA thioesterase I: tesA (CFBP1590__2117); acyl-CoA thioesterase II: tesB (CFBP1590_0969).
Stearoyl-CoA => Oleoyl-CoA. Stearoyl-CoA + 2 Ferrocytochrome b5 + Oxygen + 2 H+ <=> Oleoyl-CoA + 2 Ferricytochrome b5 + 2 H2O (R02222, EC 1.14.19.1). Catalysed by stearoyl-CoA desaturase (Delta-9 desaturase): CFBP1590__5033.
Palmitoyl-CoA => Palmitoleoyl-CoA. Palmitoyl-CoA + 2 Ferrocytochrome b5 + Oxygen + 2 H+ <=> Palmitoleoyl-CoA + 2 Ferricytochrome b5 + 2 H2O (R12173, EC 1.14.19.1). Catalysed by stearoyl-CoA desaturase (Delta-9 desaturase): CFBP1590__5033.
